DUMP biosynthesis in Phenylobacterium deserti

Class: Pyrimidine metabolism. Proteins placed by automatic annotation (unreviewed entries).

Sub-pathway: dUMP from dCTP (dUTP route)
Step 2 of 2: dUTP diphosphatase (EC 3.6.1.23). Genes: dut (DJ018_04330, A0A328AU19)
  dUTP + H2O = dUMP + diphosphate + H(+) [RHEA:10248]
